Lipid IV(A) biosynthesis in Caballeronia pedi

Class: Glycolipid biosynthesis. Proteins placed by automatic annotation (unreviewed entries).

Sub-pathway: lipid IV(A) from (3R)-3-hydroxytetradecanoyl-[acyl-carrier-protein] and UDP-N-acetyl-alpha-D-glucosamine
Step 1 of 6: acyl-[acyl-carrier-protein]--UDP-N-acetylglucosamine O-acyltransferase (EC 2.3.1.129). Genes: lpxA (AWB80_03190, A0A158BBA4)
  a (3R)-hydroxyacyl-[ACP] + UDP-N-acetyl-alpha-D-glucosamine = a UDP-3-O-[(3R)-3-hydroxyacyl]-N-acetyl-alpha-D-glucosamine + holo-[ACP] [RHEA:67812]
Step 2 of 6: UDP-3-O-acyl-N-acetylglucosamine deacetylase (EC 3.5.1.108). Genes: lpxC (AWB80_05356, A0A158CJN5)
  a UDP-3-O-[(3R)-3-hydroxyacyl]-N-acetyl-alpha-D-glucosamine + H2O = a UDP-3-O-[(3R)-3-hydroxyacyl]-alpha-D-glucosamine + acetate [RHEA:67816]
Step 4 of 6: UDP-2,3-diacylglucosamine diphosphatase (EC 3.6.1.54). Genes: lpxH (AWB80_04885, A0A158CAF0)
  UDP-2-N,3-O-bis[(3R)-3-hydroxytetradecanoyl]-alpha-D-glucosamine + H2O = 2-N,3-O-bis[(3R)-3-hydroxytetradecanoyl]-alpha-D-glucosaminyl 1-phosphate + UMP + 2 H(+) [RHEA:25213]
Step 6 of 6: tetraacyldisaccharide 4'-kinase (EC 2.7.1.130). Genes: lpxK (AWB80_04297, A0A158C0F6)
  a lipid A disaccharide + ATP = a lipid IVA + ADP + H(+) [RHEA:67840]
